glyoxylate cycle

Organism: Phyllostachys edulis
Source: MosobambooCyc enzyme list, placed on PMN pathways by enzyme name (computationally predicted pathway/genome database)

Steps:
1. acetyl-CoA + H2O + oxaloacetate => citrate + coenzyme A + H+ (EC 2.3.3.3, 2.3.3.16, 2.3.3.1; CITSYN-RXN)
   enzyme: citrate synthase, encoded by PH02Gene33408, PH02Gene10303, PH02Gene20676, PH02Gene31942, PH02Gene34121
   follows step 6
2. citrate <=> cis-aconitate + H2O (EC 4.2.1.3; ACONITATEDEHYDR-RXN)
   enzyme: aconitase, encoded by PH02Gene28692, PH02Gene31582, PH02Gene31583, PH02Gene47787, PH02Gene05837, PH02Gene38878, PH02Gene18745, PH02Gene12243, PH02Gene25016, PH02Gene37680
3. cis-aconitate + H2O <=> D-threo-isocitrate (EC 4.2.1.3; ACONITATEHYDR-RXN)
   enzyme: aconitase, encoded by PH02Gene28692, PH02Gene31582, PH02Gene31583, PH02Gene47787, PH02Gene05837, PH02Gene38878, PH02Gene18745, PH02Gene12243, PH02Gene25016, PH02Gene37680
4. D-threo-isocitrate => glyoxylate + succinate (EC 4.1.3.1; ISOCIT-CLEAV-RXN)
   enzyme: isocitrate lyase, encoded by PH02Gene43926
5. acetyl-CoA + H2O + glyoxylate => H+ + (S)-malate + coenzyme A (EC 2.3.3.9; MALSYN-RXN)
   enzyme: malate synthase A, encoded by PH02Gene11335, PH02Gene03235
6. (S)-malate + NAD+ <=> oxaloacetate + NADH + H+ (EC 1.1.1.37; MALATE-DEH-RXN)
   enzyme: malate dehydrogenase, encoded by PH02Gene11152, PH02Gene23370, PH02Gene21908, PH02Gene25550, PH02Gene27268, PH02Gene08435, PH02Gene14211, PH02Gene15331, PH02Gene17535, PH02Gene44966, PH02Gene04191, PH02Gene42339, PH02Gene03022, PH02Gene08167, PH02Gene08184, PH02Gene02462, PH02Gene35320, PH02Gene13120, PH02Gene48318, PH02Gene13436, PH02Gene18183, PH02Gene18021, PH02Gene27369, PH02Gene04577, PH02Gene48589, PH02Gene46013, PH02Gene20714, PH02Gene22399, PH02Gene24266, PH02Gene36806, PH02Gene01969, PH02Gene28477, PH02Gene27517, PH02Gene50011, PH02Gene06287, PH02Gene22252, PH02Gene18767

Genes (55): PH02Gene33408, PH02Gene10303, PH02Gene20676, PH02Gene31942, PH02Gene34121, PH02Gene28692, PH02Gene31582, PH02Gene31583, PH02Gene47787, PH02Gene05837, PH02Gene38878, PH02Gene18745, PH02Gene12243, PH02Gene25016, PH02Gene37680, PH02Gene43926, PH02Gene11335, PH02Gene03235, PH02Gene11152, PH02Gene23370, PH02Gene21908, PH02Gene25550, PH02Gene27268, PH02Gene08435, PH02Gene14211, PH02Gene15331, PH02Gene17535, PH02Gene44966, PH02Gene04191, PH02Gene42339, PH02Gene03022, PH02Gene08167, PH02Gene08184, PH02Gene02462, PH02Gene35320, PH02Gene13120, PH02Gene48318, PH02Gene13436, PH02Gene18183, PH02Gene18021, PH02Gene27369, PH02Gene04577, PH02Gene48589, PH02Gene46013, PH02Gene20714, PH02Gene22399, PH02Gene24266, PH02Gene36806, PH02Gene01969, PH02Gene28477, PH02Gene27517, PH02Gene50011, PH02Gene06287, PH02Gene22252, PH02Gene18767

Identifier: GLYOXYLATE-BYPASS
Synonyms: glyoxylate bypass; glyoxylate shunt
Pathway class: Generation of Precursor Metabolites and Energy
Part of: superpathway of glyoxylate cycle and fatty acid degradation
Linked pathways: acetyl-CoA -> pyruvate decarboxylation to acetyl CoA; succinate -> Biosynthesis
Evidence in the reference record: experimental

Summary (from the reference record of this pathway):
General Information: The glyoxylate cycle is involved primarily in the conversion of lipids into carbohydrates, which occurs in germinating oil seeds (for an overview, see superpathway of glyoxylate cycle and fatty acid degradation). This pathway is essentially a modified version of the TCA cycle (see TCA cycle II (plants and fungi)) that bypasses those steps in the cycle that lead to a loss of CO2. This pathway uses a two-step bypass (compared to the TCA cycle), which converts D-isocitrate to form succinate and (S)-malate via the formation of glyoxylate. The two enzymes responsible for this bypass are isocitrate lyase (EC 4.1.3.1) and malate synthase (EC 2.3.3.9).
